Lysine biosynthesis - Rhodospirillum rubrum ATCC 11170
KEGG pathway rru00300
Organism: Rhodospirillum rubrum ATCC 11170 (Prokaryotes > Bacteria > Alphaproteobacteria > Rhodospirillum)
Derived from the reference map by orthology, which does not show that the pathway is active here.
Class: Metabolism > Amino acid metabolism

Lysine biosynthesis, succinyl-DAP pathway, aspartate => lysine (module M00016, complete in this genome)
1) L-Aspartate => 4-Phospho-L-aspartate. ATP + L-Aspartate <=> ADP + 4-Phospho-L-aspartate (R00480, EC 2.7.2.4). Catalysed by aspartate kinase: Rru_A0743.
2) 4-Phospho-L-aspartate => L-Aspartate 4-semialdehyde. L-Aspartate 4-semialdehyde + Orthophosphate + NADP+ <=> 4-Phospho-L-aspartate + NADPH + H+ (R02291, EC 1.2.1.11). Catalysed by aspartate-semialdehyde dehydrogenase: Rru_A1196.
3) L-Aspartate 4-semialdehyde => (2S,4S)-4-Hydroxy-2,3,4,5-tetrahydrodipicolinate. L-Aspartate 4-semialdehyde + Pyruvate <=> (2S,4S)-4-Hydroxy-2,3,4,5-tetrahydrodipicolinate + H2O (R10147, EC 4.3.3.7). Catalysed by 4-hydroxy-tetrahydrodipicolinate synthase: Rru_A1865, Rru_A3342.
4) (2S,4S)-4-Hydroxy-2,3,4,5-tetrahydrodipicolinate => 2,3,4,5-Tetrahydrodipicolinate. 2,3,4,5-Tetrahydrodipicolinate + NAD+ + H2O <=> (2S,4S)-4-Hydroxy-2,3,4,5-tetrahydrodipicolinate + NADH + H+ (R04198, EC 1.17.1.8). Catalysed by 4-hydroxy-tetrahydrodipicolinate reductase: Rru_A0154. Alternatively: 2,3,4,5-Tetrahydrodipicolinate + NADP+ + H2O <=> (2S,4S)-4-Hydroxy-2,3,4,5-tetrahydrodipicolinate + NADPH + H+ (R04199, EC 1.17.1.8). Catalysed by 4-hydroxy-tetrahydrodipicolinate reductase: Rru_A0154.
5) 2,3,4,5-Tetrahydrodipicolinate => N-Succinyl-2-L-amino-6-oxoheptanedioate. Succinyl-CoA + 2,3,4,5-Tetrahydrodipicolinate + H2O <=> CoA + N-Succinyl-2-L-amino-6-oxoheptanedioate (R04365, EC 2.3.1.117). Catalysed by 2,3,4,5-tetrahydropyridine-2,6-dicarboxylate N-succinyltransferase: Rru_A3479.
6) N-Succinyl-2-L-amino-6-oxoheptanedioate <=> N-Succinyl-LL-2,6-diaminoheptanedioate. N-Succinyl-LL-2,6-diaminoheptanedioate + 2-Oxoglutarate <=> N-Succinyl-2-L-amino-6-oxoheptanedioate + L-Glutamate (R04475, EC 2.6.1.17). Catalysed by acetylornithine/N-succinyldiaminopimelate aminotransferase: Rru_A0176, Rru_A1147, Rru_A3277; N-succinyldiaminopimelate aminotransferase: Rru_A0776, Rru_A2084.
7) N-Succinyl-LL-2,6-diaminoheptanedioate => LL-2,6-Diaminoheptanedioate. N-Succinyl-LL-2,6-diaminoheptanedioate + H2O <=> Succinate + LL-2,6-Diaminoheptanedioate (R02734, EC 3.5.1.18). Catalysed by succinyl-diaminopimelate desuccinylase: Rru_A3480.
8) LL-2,6-Diaminoheptanedioate <=> meso-2,6-Diaminoheptanedioate (R02735, EC 5.1.1.7). Catalysed by diaminopimelate epimerase: Rru_A1183.
9) meso-2,6-Diaminoheptanedioate => L-Lysine. meso-2,6-Diaminoheptanedioate <=> L-Lysine + CO2 (R00451, EC 4.1.1.20). Catalysed by diaminopimelate decarboxylase: Rru_A0396, Rru_A3135.

Further reactions
* meso-2,6-Diaminoheptanedioate => UDP-N-acetylmuramoyl-L-alanyl-gamma-D-glutamyl-meso-2,6-diaminopimelate. ATP + UDP-N-acetylmuramoyl-L-alanyl-D-glutamate + meso-2,6-Diaminoheptanedioate <=> ADP + Orthophosphate + UDP-N-acetylmuramoyl-L-alanyl-gamma-D-glutamyl-meso-2,6-diaminopimelate (R02788, EC 6.3.2.13). Catalysed by UDP-N-acetylmuramoyl-L-alanyl-D-glutamate--2,6-diaminopimelate ligase: Rru_A0955.
* UDP-N-acetylmuramoyl-L-alanyl-gamma-D-glutamyl-meso-2,6-diaminopimelate => UDP-N-acetylmuramoyl-L-alanyl-D-glutamyl-6-carboxy-L-lysyl-D-alanyl-D-alanine. ATP + UDP-N-acetylmuramoyl-L-alanyl-gamma-D-glutamyl-meso-2,6-diaminopimelate + D-Alanyl-D-alanine <=> ADP + Orthophosphate + UDP-N-acetylmuramoyl-L-alanyl-D-glutamyl-6-carboxy-L-lysyl-D-alanyl-D-alanine (R04617, EC 6.3.2.10). Catalysed by UDP-N-acetylmuramoyl-tripeptide--D-alanyl-D-alanine ligase: Rru_A0954.
* L-Homoserine <=> L-Aspartate 4-semialdehyde. L-Homoserine + NAD+ <=> L-Aspartate 4-semialdehyde + NADH + H+ (R01773, EC 1.1.1.3). Catalysed by homoserine dehydrogenase: Rru_A2410.
* L-Homoserine <=> L-Aspartate 4-semialdehyde. L-Homoserine + NADP+ <=> L-Aspartate 4-semialdehyde + NADPH + H+ (R01775, EC 1.1.1.3). Catalysed by homoserine dehydrogenase: Rru_A2410.

Modules complete in this genome
* Lysine biosynthesis, succinyl-DAP pathway, aspartate => lysine (M00016)
